# Protein biosynthesis > ribosome biogenesis > large ribosomal subunit (LSU) > LSU proteome > component RPL5

Organism: Sorghum bicolor
Source: MapMan bin assignment (PLAZA 5.0)

Genes assigned to this bin (2):
- LOC8085680 (60S ribosomal protein L5-1)
- LOC8056106 (60S ribosomal protein L5-1)

Identifier: 17.1.2.1.3
Parent bin: Protein biosynthesis > ribosome biogenesis > large ribosomal subunit (LSU) > LSU proteome
